Organism: Aquimarina amphilecti. Proteins placed by automatic annotation (unreviewed entries).

Member: tRNA-guanosine(34) preQ1 transglycosylase (EC 2.4.2.29). Genes: tgt (SAMN04487910_3473, A0A1H7TJN6)
  7-aminomethyl-7-carbaguanine + guanosine(34) in tRNA = 7-aminomethyl-7-carbaguanosine(34) in tRNA + guanine [RHEA:24104]
Member: S-adenosylmethionine:tRNA ribosyltransferase-isomerase (EC 2.4.99.17). Genes: queA (SAMN04487910_1783, A0A1H7MLL5)
  7-aminomethyl-7-carbaguanosine(34) in tRNA + S-adenosyl-L-methionine = epoxyqueuosine(34) in tRNA + adenine + L-methionine + 2 H(+) [RHEA:32155]
Member: epoxyqueuosine reductase (EC 1.17.99.6). Genes: queG (SAMN04487910_2002, A0A1H7N9E3)
  epoxyqueuosine(34) in tRNA + AH2 = queuosine(34) in tRNA + A + H2O [RHEA:32159]

Pathway: tRNA-queuosine biosynthesis (trna modification) in Aquimarina amphilecti.
